A KEGG organism pathway
Organism: Litchfieldia suaedae (Prokaryotes > Bacteria > Bacilli > Litchfieldia)
Genes are placed on KEGG's reference pathway by orthology. The organism may not use every step.

[Reaction sequence 1]
(1) L-Arginine => Agmatine. L-Arginine <=> Agmatine + CO2 (R00566, EC 4.1.1.19). Catalysed by arginine decarboxylase: IM538_10040.
(2) Agmatine => Putrescine. Agmatine + H2O <=> Putrescine + Urea (R01157, EC 3.5.3.11). Catalysed by agmatinase: speB (IM538_22820).
(3) New starting compound: S-Adenosyl-L-methionine => S-Adenosylmethioninamine. S-Adenosyl-L-methionine + H+ <=> S-Adenosylmethioninamine + CO2 (R00178, EC 4.1.1.50). Catalysed by S-adenosylmethionine decarboxylase: speD (IM538_03570), IM538_18475.
(4) S-Adenosylmethioninamine + Putrescine => Spermidine. S-Adenosylmethioninamine + Putrescine <=> 5'-Methylthioadenosine + Spermidine (R01920, EC 2.5.1.16). Catalysed by spermidine synthase: speE (IM538_22825).

[Reaction sequence 2]
(1) L-Ornithine <=> L-Glutamate 5-semialdehyde. L-Ornithine + 2-Oxoglutarate <=> L-Glutamate 5-semialdehyde + L-Glutamate (R00667, EC 2.6.1.13). Catalysed by ornithine--oxo-acid transaminase: IM538_05050.
(2) L-Glutamate 5-semialdehyde <=> (S)-1-Pyrroline-5-carboxylate. L-Glutamate 5-semialdehyde <=> (S)-1-Pyrroline-5-carboxylate + H2O (R03314). Non-enzymatic.
(3) (S)-1-Pyrroline-5-carboxylate <=> L-Proline. L-Proline + NAD+ <=> (S)-1-Pyrroline-5-carboxylate + NADH + H+ (R01248, EC 1.5.1.2). Catalysed by pyrroline-5-carboxylate reductase: proC (IM538_03675), proC (IM538_11375), proI (IM538_16310). Alternatively: L-Proline + NADP+ <=> (S)-1-Pyrroline-5-carboxylate + NADPH + H+ (R01251, EC 1.5.1.2). Catalysed by pyrroline-5-carboxylate reductase: proC, proI.
(4) L-Proline => (S)-1-Pyrroline-5-carboxylate. L-Proline + Quinone <=> (S)-1-Pyrroline-5-carboxylate + Hydroquinone (R01253, EC 1.5.5.2). Catalysed by proline dehydrogenase: IM538_20435.

[Reaction sequence 3]
(1) L-Glutamate => L-Glutamyl 5-phosphate. ATP + L-Glutamate <=> ADP + L-Glutamyl 5-phosphate (R00239, EC 2.7.2.11). Catalysed by glutamate 5-kinase: proB (IM538_11380).
(2) L-Glutamyl 5-phosphate => L-Glutamate 5-semialdehyde. L-Glutamate 5-semialdehyde + Orthophosphate + NADP+ <=> L-Glutamyl 5-phosphate + NADPH + H+ (R03313, EC 1.2.1.41). Catalysed by glutamate-5-semialdehyde dehydrogenase: IM538_11385.
(3) L-Glutamate 5-semialdehyde <=> (S)-1-Pyrroline-5-carboxylate. L-Glutamate 5-semialdehyde <=> (S)-1-Pyrroline-5-carboxylate + H2O (R03314). Non-enzymatic.
(4) (S)-1-Pyrroline-5-carboxylate <=> L-Proline. Reaction R01251 (proC, proI), as in step 3 of reaction sequence 2.

[Further reactions]
- N4-Acetylaminobutanal => 4-Acetamidobutanoate. N4-Acetylaminobutanal + NAD+ + H2O <=> 4-Acetamidobutanoate + NADH + H+ (R05050, EC 1.2.1.3). Catalysed by aldehyde dehydrogenase (NAD+): IM538_02505, IM538_12555, IM538_13640.
- L-Glutamate 5-semialdehyde => L-Glutamate. L-Glutamate 5-semialdehyde + NADP+ + H2O <=> L-Glutamate + NADPH + H+ (R13148, EC 1.2.1.88). Catalysed by 1-pyrroline-5-carboxylate dehydrogenase: pruA (IM538_01565).
- L-Arginine => L-Ornithine. L-Arginine + H2O <=> L-Ornithine + Urea (R00551, EC 3.5.3.1). Catalysed by arginase: rocF (IM538_01030).
- 4-Guanidinobutanamide => 4-Guanidinobutanoate. 4-Guanidinobutanamide + H2O <=> 4-Guanidinobutanoate + Ammonia (R03180, EC 3.5.1.4). Catalysed by amidase: IM538_08740, IM538_12620, IM538_19525, IM538_22015.
- 4-Aminobutyraldehyde => 4-Aminobutanoate. 4-Aminobutyraldehyde + NADP+ + H2O <=> 4-Aminobutanoate + NADPH + H+ (R01986, EC 1.2.1.3). Catalysed by aldehyde dehydrogenase (NAD+): IM538_02505, IM538_12555, IM538_13640.
- 4-Aminobutyraldehyde => 4-Aminobutanoate. 4-Aminobutyraldehyde + NAD+ + H2O <=> 4-Aminobutanoate + NADH + H+ (R02549, EC 1.2.1.3). Catalysed by aldehyde dehydrogenase (NAD+): IM538_02505, IM538_12555, IM538_13640.
- Putrescine => N-Acetylputrescine. Acetyl-CoA + Putrescine <=> CoA + N-Acetylputrescine (R01154, EC 2.3.1.57). Catalysed by diamine N-acetyltransferase: IM538_09350, IM538_13950.
- L-Glutamate 5-semialdehyde => L-Glutamate. L-Glutamate 5-semialdehyde + NAD+ + H2O <=> L-Glutamate + NADH + H+ (R00245, EC 1.2.1.88). Catalysed by 1-pyrroline-5-carboxylate dehydrogenase: pruA.
- (S)-1-Pyrroline-5-carboxylate => L-Glutamate. (S)-1-Pyrroline-5-carboxylate + NAD+ + 2 H2O <=> L-Glutamate + NADH + H+ (R00707, EC 1.2.1.88). Catalysed by 1-pyrroline-5-carboxylate dehydrogenase: pruA.
- L-Proline => Hydroxyproline. L-Proline + 2-Oxoglutarate + Oxygen <=> Hydroxyproline + Succinate + CO2 (R01252, EC 1.14.11.2). Catalysed by prolyl 4-hydroxylase: IM538_12810.
- L-1-Pyrroline-3-hydroxy-5-carboxylate => Hydroxyproline. Hydroxyproline + NAD+ <=> L-1-Pyrroline-3-hydroxy-5-carboxylate + NADH + H+ (R03291, EC 1.5.1.2). Catalysed by pyrroline-5-carboxylate reductase: proC, proI.
- L-1-Pyrroline-3-hydroxy-5-carboxylate => Hydroxyproline. Hydroxyproline + NADP+ <=> L-1-Pyrroline-3-hydroxy-5-carboxylate + NADPH + H+ (R03293, EC 1.5.1.2). Catalysed by pyrroline-5-carboxylate reductase: proC, proI.
- L-4-Hydroxyglutamate semialdehyde => L-erythro-4-Hydroxyglutamate. L-erythro-4-Hydroxyglutamate + NADH + H+ <=> L-4-Hydroxyglutamate semialdehyde + NAD+ + H2O (R05051, EC 1.2.1.88). Catalysed by 1-pyrroline-5-carboxylate dehydrogenase: pruA.
- L-erythro-4-Hydroxyglutamate => (4R)-4-Hydroxy-2-oxoglutarate. L-erythro-4-Hydroxyglutamate + 2-Oxoglutarate <=> (4R)-4-Hydroxy-2-oxoglutarate + L-Glutamate (R05052, EC 2.6.1.1). Catalysed by aspartate aminotransferase: IM538_15575.
- L-erythro-4-Hydroxyglutamate => (4R)-4-Hydroxy-2-oxoglutarate. D-Aspartate + (4R)-4-Hydroxy-2-oxoglutarate <=> Oxaloacetate + L-erythro-4-Hydroxyglutamate (R05053, EC 2.6.1.21). Catalysed by D-alanine transaminase: dat (IM538_14910).
- L-1-Pyrroline-3-hydroxy-5-carboxylate => L-erythro-4-Hydroxyglutamate. L-1-Pyrroline-3-hydroxy-5-carboxylate + NAD+ + 2 H2O <=> L-erythro-4-Hydroxyglutamate + NADH + H+ (R04444, EC 1.2.1.88). Catalysed by 1-pyrroline-5-carboxylate dehydrogenase: pruA.
- L-1-Pyrroline-3-hydroxy-5-carboxylate => L-erythro-4-Hydroxyglutamate. L-1-Pyrroline-3-hydroxy-5-carboxylate + NADP+ + 2 H2O <=> L-erythro-4-Hydroxyglutamate + NADPH + H+ (R04445, EC 1.2.1.88). Catalysed by 1-pyrroline-5-carboxylate dehydrogenase: pruA.
- Peptide => L-Proline. Peptide + H2O <=> L-Proline + Peptide (R00135, EC 3.4.11.5). Catalysed by proline iminopeptidase: IM538_07460, IM538_12165.

This pathway is Arginine and proline metabolism - Litchfieldia suaedae.
KEGG pathway csua00330
Class: Metabolism > Amino acid metabolism

[Modules complete in this genome]
- Polyamine biosynthesis, arginine => agmatine => putrescine => spermidine (M00133)
- Proline biosynthesis, glutamate => proline (M00015)
- Proline degradation, proline => glutamate (M00970)
- Proline metabolism (M00972)
